# Nucleotide metabolism > deoxynucleotides > catabolism > dCMP deaminase

Organism: Trifolium pratense
Source: MapMan bin assignment (PLAZA 5.0)

Genes assigned to this bin (1):
- TPR.G19207

Identifier: 6.3.3.1
Parent bin: Nucleotide metabolism > deoxynucleotides > catabolism
